Gut microbiome atlas model msp_0951: Valine, leucine and isoleucine degradation
Organism: unclassified Alistipes (metagenomic species pangenome msp_0951)
14 reactions.
The model file names no subsystems; reactions are grouped by the subsystem or pathway that their identifiers have in BiGG, VMH, KEGG or MetaCyc, so a group may be only a fragment of its pathway.

1. (R)-2-Methyl-3-oxopropanoyl-CoA CoA-carbonylmutase (rxn00602), EC 5.4.99.2
   L-methylmalonyl-CoA ⇌ Succinyl-CoA  (cytosol)

2. L-Leucine:2-oxoglutarate aminotransferase (rxn00806), EC 2.6.1.42, 2.6.1.6, 2.6.1.67
   2-Oxoglutarate + L-Leucine ⇌ L-Glutamate + 4MOP  (cytosol)

3. L-Valine:2-oxoglutarate aminotransferase (rxn00903), EC 2.6.1.42, 2.6.1.6
   2-Oxoglutarate + L-Valine ⇌ L-Glutamate + 3-Methyl-2-oxobutanoate  (cytosol)

4. L-Isoleucine:2-oxoglutarate aminotransferase (rxn01575), EC 2.6.1.42
   2-Oxoglutarate + L-Isoleucine ⇌ L-Glutamate + 3MOP  (cytosol)

5. rxn07434, EC 1.2.4.4
   TPP + H+ + 3MOP → CO2 + 2-Methyl-1-hydroxybutyl-TPP  (cytosol)

6. rxn07435, EC 1.2.4.4
   Lipoamide + 2-Methyl-1-hydroxybutyl-TPP → TPP + S-(2-Methylbutanoyl)-dihydrolipoamide-E  (cytosol)

7. rxn07430, EC 1.2.4.4
   TPP + H+ + 3-Methyl-2-oxobutanoate → CO2 + 2-Methyl-1-hydroxypropyl-TPP  (cytosol)

8. rxn07431, EC 1.2.4.4
   Lipoamide + 2-Methyl-1-hydroxypropyl-TPP → TPP + S-(2-Methylpropionyl)-dihydrolipoamide  (cytosol)

9. rxn07432, EC 1.2.4.4
   TPP + H+ + 4MOP → CO2 + 3-Methyl-1-hydroxybutyl-TPP  (cytosol)

10. rxn07433, EC 1.2.4.4
   Lipoamide + 3-Methyl-1-hydroxybutyl-TPP → TPP + S-(3-Methylbutanoyl)-dihydrolipoamide-E  (cytosol)

11. Propanoyl-CoA:carbon-dioxide ligase (ADP-forming) (rxn01355), EC 6.4.1.3
   ATP + Propionyl-CoA + H2CO3 → ADP + Phosphate + H+ + D-methylmalonyl-CoA  (cytosol)

12. (R)-2-Methyl-3-oxopropanoyl-CoA 2-epimerase (rxn01996), EC 5.1.99.1
   L-methylmalonyl-CoA ⇌ D-methylmalonyl-CoA  (cytosol)

13. 3-Methylbutanoyl-CoA:(acceptor) 2,3-oxidoreductase (rxn02866), EC 1.3.99.3, 1.3.99.10
   FADH2 + Dimethylacryloyl-CoA → FAD + Isovaleryl-CoA  (cytosol)

14. 3-Methylcrotonoyl-CoA:carbon-dioxide ligase (ADP-forming) (rxn02889), EC 6.4.1.4
   ATP + H2CO3 + Dimethylacryloyl-CoA ⇌ ADP + Phosphate + H+ + 3-Methylglutaconyl-CoA  (cytosol)